Cell wall organisation > pectin > rhamnogalacturonan I
Punica granatum, MapMan bin assignment (PLAZA 5.0)

Identifier: 21.3.2
Parent bin: Cell wall organisation > pectin
Child terms with annotated genes: Cell wall organisation > pectin > rhamnogalacturonan I > biosynthesis (8); Cell wall organisation > pectin > rhamnogalacturonan I > modification and degradation (34)

Cell wall organisation > pectin > rhamnogalacturonan I > biosynthesis (8):
PGR031G3161, PGR042G0546, PGR042G0602, PGR042G3430, PGR044G2595, PGR083G2551, PGR102G0979, PGR119G2387

Cell wall organisation > pectin > rhamnogalacturonan I > modification and degradation (34):
- PGR042G2425
- PGR102G2356
- PGR004G2336
- PGR042G1282
- PGR031G3570
- PGR102G3122
- PGR119G1179
- PGR102G1131
- PGR031G3497
- PGR042G3929
- PGR083G2116
- PGR142G2746
- PGR044G1883
- PGR102G1879
- PGR142G2924
- PGR042G1250
- PGR083G1503
- PGR042G1288
- PGR042G2426
- PGR102G2012
- PGR142G0800
- PGR120G0012
- PGR142G4311
- PGR119G0464
- PGR142G2405
- PGR044G2630
- PGR142G3771
- PGR042G3034
- PGR119G1674
- PGR083G1364
- PGR004G2715
- PGR119G2370
- PGR004G2083
- PGR031G1940
